Pathway: beta-Alanine metabolism - Marinimicrobium sp. C6131
KEGG pathway mke00410
Organism: Marinimicrobium sp. C6131 (Prokaryotes > Bacteria > other Gammaproteobacteria > Marinimicrobium)
The steps and any description are KEGG's general ones. This genome's genes are matched to them by orthology.
Class: Metabolism > Metabolism of other amino acids

Reactions
- Propenoyl-CoA <=> 3-Hydroxypropionyl-CoA. 3-Hydroxypropionyl-CoA <=> Propenoyl-CoA + H2O (R03045, EC 4.2.1.17). Catalysed by 3-hydroxyacyl-CoA dehydrogenase / enoyl-CoA hydratase / 3-hydroxybutyryl-CoA epimerase: OOT55_05165; 3-hydroxyacyl-CoA dehydrogenase / enoyl-CoA hydratase / 3-hydroxybutyryl-CoA epimerase / enoyl-CoA isomerase: fadB (OOT55_05375).
- beta-Alanine <=> 3-Oxopropanoate. beta-Alanine + 2-Oxoglutarate <=> 3-Oxopropanoate + L-Glutamate (R00908, EC 2.6.1.19). Catalysed by 4-aminobutyrate aminotransferase: OOT55_05675; 4-aminobutyrate aminotransferase / (S)-3-amino-2-methylpropionate transaminase / 5-aminovalerate transaminase: gabT (OOT55_17495).
- beta-Alanine => Pantothenate. ATP + (R)-Pantoate + beta-Alanine <=> AMP + Diphosphate + Pantothenate (R02473, EC 6.3.2.1). Catalysed by pantoate--beta-alanine ligase: panC (OOT55_16760).
- L-Aspartate => beta-Alanine. L-Aspartate <=> beta-Alanine + CO2 (R00489, EC 4.1.1.11). Catalysed by aspartate 1-decarboxylase: OOT55_16765.
